Glycine cleavage in Nanchangia anserum C64

Genome GCF_015240065.1 (Actinomycetota); 1 of 5 orthologous groups present.

- Lpd, Dihydrolipoyl dehydrogenase (COG1249; EC 1.8.1.4): H8R18_RS03700 (WP_191070778.1, 456 aa)
Not found in this genome: GcvP1 (COG0403), GcvP2 (COG1003), GcvT (COG0404), GcvH (COG0509)
